MapMan bin: Vesicle trafficking > endocytic trafficking > Retromer-mediated protein recycling > BLOC-1 regulatory complex
Species: Ananas comosus
Database: MapMan bin assignment (PLAZA 5.0)
Identifier: 22.4.2.4
Parent bin: Vesicle trafficking > endocytic trafficking > Retromer-mediated protein recycling
Child terms with annotated genes: Vesicle trafficking > endocytic trafficking > Retromer-mediated protein recycling > BLOC-1 regulatory complex > component BLOS1 (1); Vesicle trafficking > endocytic trafficking > Retromer-mediated protein recycling > BLOC-1 regulatory complex > component BLOS2 (1)

Vesicle trafficking > endocytic trafficking > Retromer-mediated protein recycling > BLOC-1 regulatory complex > component BLOS1 (1):
LOC109719149

Vesicle trafficking > endocytic trafficking > Retromer-mediated protein recycling > BLOC-1 regulatory complex > component BLOS2 (1):
LOC109720274
